One subsystem of Gut microbiome atlas model msp_1840, a genome-scale metabolic model of unclassified Clostridiales Family XIII. Incertae Sedis (metagenomic species pangenome msp_1840): 6 reactions.
The model file names no subsystems; reactions are grouped by the subsystem or pathway that their identifiers have in BiGG, VMH, KEGG or MetaCyc, so a group may be only a fragment of its pathway.

reaction | equation | compartment | EC | gene rule | PMID
Pyruvate:carbon-dioxide ligase (ADP-forming) | ATP + Pyruvate + H2CO3 <-> ADP + Phosphate + Oxaloacetate + H+ | cytosol | 6.4.1.1 | - | -
Isocitrate:NAD+ oxidoreductase (decarboxylating) | NAD + Isocitrate -> NADH + CO2 + 2-Oxoglutarate | cytosol | 1.1.1.41, 1.1.1.286 | - | -
2-oxoglutarate:ferredoxin oxidoreductase (decarboxylating) | CoA + 2-Oxoglutarate + 2 Oxidizedferredoxin -> CO2 + 2 H+ + Succinyl-CoA + 2 Reducedferredoxin | cytosol | 1.2.7.3 | - | -
citrate hydro-lyase | Citrate <-> H2O + cis-Aconitate | cytosol | 4.2.1.3, 4.2.1.4 | - | -
isocitrate hydro-lyase | Isocitrate <-> H2O + cis-Aconitate | cytosol | 4.2.1.3 | - | -
Succinate:ubiquinone oxidoreductase | Succinate + Q <-> Fumarate + QH2 | cytosol | 1.3.5.1 | - | -

Subsystem: Citrate cycle (TCA cycle)